One subsystem of Gut microbiome atlas model msp_0764, a genome-scale metabolic model of unclassified Alistipes (metagenomic species pangenome msp_0764): 11 reactions.
The model file names no subsystems; reactions are grouped by the subsystem or pathway that their identifiers have in BiGG, VMH, KEGG or MetaCyc, so a group may be only a fragment of its pathway.

- 2 Pyruvate + H+ -> CO2 + ALCTT in the cytosol. 2-Acetolactate pyruvate-lyase (carboxylating) (EC 2.2.1.6, 4.1.3.18), no gene assigned.
- NADPH + H+ + ALCTT -> NADP + 2,3-Dihydroxy-isovalerate in the cytosol. 2,3-Dihydroxy-3-methylbutanoate:NADP+ oxidoreductase (isomerizing) (EC 1.1.1.86), no gene assigned.
- 2,3-Dihydroxy-isovalerate -> H2O + 3-Methyl-2-oxobutanoate in the cytosol. 2,3-Dihydroxy-3-methylbutanoate hydro-lyase (EC 4.2.1.9), no gene assigned.
- H2O + 3-Methyl-2-oxobutanoate + 5-10-Methylenetetrahydrofolate <-> Tetrahydrofolate + 2-Dehydropantoate in the cytosol. 5,10-Methylenetetrahydrofolate:3-methyl-2-oxobutanoate (EC 2.1.2.11), no gene assigned.
- ATP + Pantetheine -> ADP + Phosphopantetheine in the cytosol. ATP:pantothenate 4'-phosphotransferase (EC 2.7.1.33, 2.7.1.34), no gene assigned.
- ATP + Phosphopantetheine <-> PPi + Dephospho-CoA in the cytosol. ATP:pantetheine-4'-phosphate adenylyltransferase (EC 2.7.7.3), no gene assigned.
- ATP + Dephospho-CoA -> ADP + CoA in the cytosol. ATP:dephospho-CoA 3'-phosphotransferase (EC 2.7.1.24), no gene assigned.
- ATP + N-Pantothenoylcysteine <-> ADP + (R)-4'-Phosphopantothenoyl-L-cysteine in the cytosol. ATP:pantothenate 4'-phosphotransferase (EC 2.7.1.33), no gene assigned.
- H+ + (R)-4'-Phosphopantothenoyl-L-cysteine -> CO2 + Phosphopantetheine in the cytosol. N-[(R)-4'-Phosphopantothenoyl]-L-cysteine carboxy-lyase (EC 4.1.1.36), no gene assigned.
- ATP + PAN -> ADP + 4-phosphopantothenate in the cytosol. ATP:pantothenate 4'-phosphotransferase (EC 2.7.1.33), no gene assigned.
- CTP + L-Cysteine + 4-phosphopantothenate -> PPi + CMP + (R)-4'-Phosphopantothenoyl-L-cysteine in the cytosol. phosphopantothenate-cysteine ligase (EC 6.3.2.5), no gene assigned.

Subsystem: Pantothenate and CoA biosynthesis